KBase model GCF_000742835.1: Inorganic Ion Transport and Metabolism
Organism: Candidatus Odyssella acanthamoebae
6 reactions and 12 genes.
The model file names no subsystems; reactions are grouped by the subsystem or pathway that their identifiers have in BiGG, VMH, KEGG or MetaCyc, so a group may be only a fragment of its pathway.

1. Cadmium-translocating P-type ATPase (rxn05516_c0), EC 3.6.3.3, 3.6.3.46, 3.A.3.-.-
   H2O [cytosol] + ATP [cytosol] + Cd2+ [cytosol] → ADP [cytosol] + Phosphate [cytosol] + H+ [cytosol] + Cd2+ [extracellular space]
   Genes: ID47_RS04485 and ID47_RS10705 and ID47_RS00115 and ID47_RS00095 and ID47_RS10695

2. phosphate-transporting ATPase (rxn05145_c0), EC 3.6.3.27, 3.A.1.7.-, 7.3.2.1
   H2O [cytosol] + ATP [cytosol] + Phosphate [extracellular space] ⇌ ADP [cytosol] + 2 Phosphate [cytosol] + H+ [cytosol]
   Genes: ID47_RS03325

3. zinc transport via ABC system (rxn05150_c0), EC 3.A.1.15.-, 7.2.2.s
   H2O [cytosol] + ATP [cytosol] + Zn2+ [extracellular space] → ADP [cytosol] + Phosphate [cytosol] + Zn2+ [cytosol] + H+ [cytosol]
   Genes: ID47_RS08405 and ID47_RS04215 and ID47_RS09030 and ID47_RS09025 and ID47_RS09620 and ID47_RS04210

4. ATP phosphohydrolase (ferric-ion-transporting) (rxn05195_c0), EC 3.6.3.30, 7.2.2.e
   H2O [cytosol] + ATP [cytosol] + fe3 [extracellular space] → ADP [cytosol] + Phosphate [cytosol] + H+ [cytosol] + fe3 [cytosol]

5. Mercury (Hg+2) ABC transporter (rxn10343_c0)
   H2O [cytosol] + ATP [cytosol] + Hg2+ [cytosol] → ADP [cytosol] + Phosphate [cytosol] + H+ [cytosol] + Hg2+ [extracellular space]
   Genes: ID47_RS04485 and ID47_RS10705 and ID47_RS00115 and ID47_RS00095 and ID47_RS10695

6. Hydrogen sulfide oxidation (rxn08688_c0)
   Sulfate + H+ → 2 O2 + H2S  (cytosol)

Genes: ID47_RS04485, ID47_RS10705, ID47_RS00115, ID47_RS00095, ID47_RS10695, ID47_RS03325, ID47_RS08405, ID47_RS04215, ID47_RS09030, ID47_RS09025, ID47_RS09620, ID47_RS04210